MapMan bin: RNA processing > organelle machinery > pre-mRNA splicing > plastidial RNA splicing > splicing factor (CFM2)
Species: Beta vulgaris
Database: MapMan bin assignment (PLAZA 5.0)
Identifier: 16.11.4.1.2
Parent bin: RNA processing > organelle machinery > pre-mRNA splicing > plastidial RNA splicing

Genes assigned to this bin (1):
- EL10Ac8g18678
